Histidine biosynthesis in Wenyingzhuangia fucanilytica CZ1127

Genome GCF_001697185.1 (Bacteroidota); 10 of 11 orthologous groups present.

- PrsA, Phosphoribosylpyrophosphate synthetase (COG0462; EC 2.7.6.1): AXE80_RS12690 (WP_068827931.1, 313 aa)
- HisG, ATP phosphoribosyltransferase (COG0040; EC 2.4.2.17): AXE80_RS04315 (WP_068824773.1, 285 aa)
- HisI2, Phosphoribosyl-ATP pyrophosphohydrolase (COG0140; EC 3.6.1.31): AXE80_RS04350 (WP_068824786.1, 197 aa)
- HisI1, Phosphoribosyl-AMP cyclohydrolase (COG0139; EC 3.5.4.19): AXE80_RS04350 (WP_068824786.1, 197 aa)
- HisA, Phosphoribosylformimino-5-aminoimidazole carboxamide ribonucleotide (ProFAR) isomerase (COG0106; EC 5.3.1.16): AXE80_RS04340 (WP_068828677.1, 241 aa)
- HisF, Imidazole glycerol-phosphate, synthase subunit (COG0107; EC 4.3.2.10): AXE80_RS04345 (WP_068824784.1, 251 aa)
- HisH, Imidazole glycerol-phosphate synthase, glutamine amidotransferase subunit (COG0118; EC 4.3.2.10): AXE80_RS04335 (WP_068824781.1, 193 aa)
- HisB2, Imidazole glycerol-phosphate dehydratase (COG0131; EC 4.2.1.19): AXE80_RS04330 (WP_068824779.1, 379 aa)
- HisB1/GmhB, Histidinol phosphatase, HAD superfamily (COG0241; EC 3.1.3.15): AXE80_RS04330 (WP_068824779.1, 379 aa), AXE80_RS13025 (WP_237340653.1, 134 aa)
- HisD, Histidinol dehydrogenase (COG0141; EC 1.1.1.23): AXE80_RS04320 (WP_068824775.1, 427 aa)
Not found in this genome: HIS2 (COG1387)
